Coenzyme A biosynthesis in Bordetella petrii DSM 12804

Class: Cofactor biosynthesis. Proteins placed by automatic annotation (unreviewed entries).

Sub-pathway: CoA from (R)-pantothenate
Step 3 of 5: phosphopantothenoylcysteine decarboxylase (EC 4.1.1.36); phosphopantothenate--cysteine ligase (CTP) (EC 6.3.2.5). Genes: dfp (Bpet2816, A9IRC8)
  N-[(R)-4-phosphopantothenoyl]-L-cysteine + H(+) = (R)-4'-phosphopantetheine + CO2 [RHEA:16793]
  (R)-4'-phosphopantothenate + L-cysteine + CTP = N-[(R)-4-phosphopantothenoyl]-L-cysteine + CMP + diphosphate + H(+) [RHEA:19397]
Step 5 of 5: dephospho-CoA kinase (EC 2.7.1.24). Genes: coaE (Bpet0533, A9I1I5)
  3'-dephospho-CoA + ATP = ADP + CoA + H(+) [RHEA:18245]
